Organism: Manihot esculenta
Source: MapMan bin assignment (MapMan store resource 540)

Genes assigned to this bin (2):
- LOC110627748 (fatty alcohol:caffeoyl-CoA acyltransferase)
- LOC110629548 (omega-hydroxypalmitate O-feruloyl transferase)

MapMan bin: Plant reproduction > endosperm formation > endosperm formation factor (GLAUCE)
Identifier: 28.5.1
Parent bin: Plant reproduction > endosperm formation
